Organism: Solanum tuberosum
Source: MapMan bin assignment (PLAZA 5.0)

Genes assigned to this bin (1):
- LOC102594667 (probable pre-mRNA-splicing factor ATP-dependent RNA helicase)

MapMan bin: RNA processing > pre-mRNA splicing > spliceosome assembly and disassembly > Intron-Lariat Spliceosome (ILS) complex > helicase component Prp43
Identifier: 16.2.7.3.3
Parent bin: RNA processing > pre-mRNA splicing > spliceosome assembly and disassembly > Intron-Lariat Spliceosome (ILS) complex
